Organism: Candida albicans WO-1. Proteins placed by automatic annotation (unreviewed entries).

Member: enoyl-CoA hydratase 2 (EC 4.2.1.119); (3R)-hydroxyacyl-CoA dehydrogenase (EC 1.1.1.n12). Genes: CAWG_02418 (C4YPL7)
  a (3R)-3-hydroxyacyl-CoA = a (2E)-enoyl-CoA + H2O [RHEA:26526]
  a (3R)-3-hydroxyacyl-CoA + NAD(+) = a 3-oxoacyl-CoA + NADH + H(+) [RHEA:32711]

Pathway: fatty acid beta-oxidation (lipid metabolism) in Candida albicans WO-1.
